# Pyruvate metabolism - Aneurinibacillus uraniidurans
KEGG pathway aud00620
Organism: Aneurinibacillus uraniidurans (Prokaryotes > Bacteria > Bacilli > Aneurinibacillus)
The steps and any description are KEGG's general ones. This genome's genes are matched to them by orthology.
Only part of this genome's gene assignments is listed here.
Class: Metabolism > Carbohydrate metabolism

## Pyruvate oxidation, pyruvate => acetyl-CoA (module M00307, complete in this genome)
1) Pyruvate + Thiamin diphosphate => 2-(alpha-Hydroxyethyl)thiamine diphosphate. Pyruvate + Thiamin diphosphate <=> 2-(alpha-Hydroxyethyl)thiamine diphosphate + CO2 (R00014, EC 1.2.4.1). Catalysed by pyruvate dehydrogenase E1 component subunit alpha: pdhA (PO771_04620); pyruvate dehydrogenase E1 component subunit beta: PO771_04625.
2) 2-(alpha-Hydroxyethyl)thiamine diphosphate + Enzyme N6-(lipoyl)lysine <=> [Dihydrolipoyllysine-residue acetyltransferase] S-acetyldihydrolipoyllysine + Thiamin diphosphate (R03270, EC 1.2.4.1). Catalysed by pyruvate dehydrogenase E1 component subunit alpha: pdhA; pyruvate dehydrogenase E1 component subunit beta: PO771_04625.
3) [Dihydrolipoyllysine-residue acetyltransferase] S-acetyldihydrolipoyllysine <=> Acetyl-CoA + Enzyme N6-(dihydrolipoyl)lysine. Acetyl-CoA + Enzyme N6-(dihydrolipoyl)lysine <=> CoA + [Dihydrolipoyllysine-residue acetyltransferase] S-acetyldihydrolipoyllysine (R02569, EC 2.3.1.12). Catalysed by pyruvate dehydrogenase E2 component (dihydrolipoyllysine-residue acetyltransferase): PO771_16645.
  Alternative to steps 1-3: Pyruvate => Acetyl-CoA. Pyruvate + CoA + NAD+ <=> Acetyl-CoA + CO2 + NADH + H+ (R00209, EC 1.2.1.104). Catalysed by pyruvate dehydrogenase E1 component subunit alpha: pdhA; pyruvate dehydrogenase E1 component subunit beta: PO771_04625; dihydrolipoyl dehydrogenase: lpdA (PO771_04635), lpdA (PO771_13515), lpdA (PO771_16640); pyruvate dehydrogenase E2 component (dihydrolipoyllysine-residue acetyltransferase): PO771_16645. Alternatively: 2 Reduced ferredoxin + Acetyl-CoA + CO2 + 2 H+ <=> 2 Oxidized ferredoxin + Pyruvate + CoA (R01196, EC 1.2.7.11). Catalysed by 2-oxoglutarate/2-oxoacid ferredoxin oxidoreductase subunit beta: PO771_12230.
4) Enzyme N6-(dihydrolipoyl)lysine <=> Enzyme N6-(lipoyl)lysine. Enzyme N6-(dihydrolipoyl)lysine + NAD+ <=> Enzyme N6-(lipoyl)lysine + NADH + H+ (R07618, EC 1.8.1.4). Catalysed by dihydrolipoyl dehydrogenase: lpdA.

## Further reactions
  Pyruvate <=> Phosphoenolpyruvate. ATP + Pyruvate + Orthophosphate <=> AMP + Phosphoenolpyruvate + Diphosphate (R00206, EC 2.7.9.1). Catalysed by pyruvate, orthophosphate dikinase: ppdK (PO771_12360).
  Oxaloacetate <=> (S)-Malate. (S)-Malate + NAD+ <=> Oxaloacetate + NADH + H+ (R00342, EC 1.1.1.37). Catalysed by malate dehydrogenase: mdh (PO771_15510).
  Phosphoenolpyruvate => Pyruvate. ATP + Pyruvate <=> ADP + Phosphoenolpyruvate (R00200, EC 2.7.1.40). Catalysed by pyruvate kinase: pyk (PO771_15540).
  Acetate <=> Acetyl adenylate. ATP + Acetate <=> Diphosphate + Acetyl adenylate (R00316, EC 6.2.1.1). Catalysed by acetyl-CoA synthetase: PO771_14100, acsA (PO771_14490).
  Acetyl adenylate <=> Acetyl-CoA. Acetyl adenylate + CoA <=> AMP + Acetyl-CoA (R00236, EC 6.2.1.1). Catalysed by acetyl-CoA synthetase: PO771_14100, acsA.
  Acetyl-CoA => Acetoacetyl-CoA. 2 Acetyl-CoA <=> CoA + Acetoacetyl-CoA (R00238, EC 2.3.1.9). Catalysed by acetyl-CoA C-acetyltransferase: PO771_00935.
  Pyruvate => Oxaloacetate. ATP + Pyruvate + HCO3- <=> ADP + Orthophosphate + Oxaloacetate (R00344, EC 6.4.1.1). Catalysed by pyruvate carboxylase: pyc (PO771_14065).
  Pyruvate => Acetate. Pyruvate + Ubiquinone + H2O <=> Acetate + Ubiquinol + CO2 (R03145, EC 1.2.5.1). Catalysed by pyruvate dehydrogenase (quinone): poxB (PO771_12840).
  Acetyl-CoA => Malonyl-CoA. ATP + Acetyl-CoA + HCO3- <=> ADP + Orthophosphate + Malonyl-CoA (R00742, EC 6.4.1.2). Catalysed by acetyl-CoA carboxylase, biotin carboxylase subunit: accC (PO771_05905); acetyl-CoA carboxylase carboxyl transferase subunit beta: accD (PO771_14360), accD (PO771_15550).
  Oxaloacetate <=> Phosphoenolpyruvate. ATP + Oxaloacetate <=> ADP + Phosphoenolpyruvate + CO2 (R00341, EC 4.1.1.49). Catalysed by phosphoenolpyruvate carboxykinase (ATP): pckA (PO771_09725), pckA (PO771_15070).
  Phosphoenolpyruvate => Pyruvate. Nucleoside triphosphate + Pyruvate <=> NDP + Phosphoenolpyruvate (R02320, EC 2.7.1.40). Catalysed by pyruvate kinase: pyk.
  (S)-Malate <=> Fumarate. (S)-Malate <=> Fumarate + H2O (R01082, EC 4.2.1.2). Catalysed by fumarate hydratase, class I: PO771_05495; fumarate hydratase, class II: fumC (PO771_11220).
  Ethanol <=> Acetaldehyde. Ethanol + NAD+ <=> Acetaldehyde + NADH + H+ (R00754, EC 1.1.1.1). Catalysed by S-(hydroxymethyl)glutathione dehydrogenase / alcohol dehydrogenase: PO771_11965.

## Modules complete in this genome
  Pyruvate oxidation, pyruvate => acetyl-CoA (M00307)
